Clusters of the STRING functional association network
Organism: Diploscapter pachys

Mixed, incl. Taxilin family, and Schwannomin-interacting protein 1: WR25_05025 (Doublecortin domain-containing protein); WR25_22036 (SCHIP-1 domain-containing protein); WR25_17345 (J domain-containing protein); WR25_04943 (Telomere_reg-2 domain-containing protein); WR25_00844 (Uncharacterized protein); WR25_07030 (Uncharacterized protein); WR25_08140 (Uncharacterized protein); WR25_00438 (SH2 domain-containing protein); WR25_10632 (G_PROTEIN_RECEP_F1_2 domain-containing protein); WR25_02767 (SCHIP-1 domain-containing protein); WR25_26712 (Uncharacterized protein); WR25_15579 (Uncharacterized protein); WR25_01115 (Uncharacterized protein); WR25_13165 (Uncharacterized protein); WR25_18249 (Uncharacterized protein); WR25_14598 (Uncharacterized protein); WR25_27141 (Uncharacterized protein); WR25_24203 (Uncharacterized protein); WR25_25707 (AN1-type domain-containing protein)
Mixed, incl. Taxilin family, and Schwannomin-interacting protein 1: WR25_22036 (SCHIP-1 domain-containing protein); WR25_04943 (Telomere_reg-2 domain-containing protein); WR25_00844 (Uncharacterized protein); WR25_08140 (Uncharacterized protein); WR25_00438 (SH2 domain-containing protein); WR25_10632 (G_PROTEIN_RECEP_F1_2 domain-containing protein); WR25_02767 (SCHIP-1 domain-containing protein); WR25_26712 (Uncharacterized protein); WR25_15579 (Uncharacterized protein); WR25_01115 (Uncharacterized protein); WR25_18249 (Uncharacterized protein); WR25_27141 (Uncharacterized protein); WR25_25707 (AN1-type domain-containing protein)
Schwannomin-interacting protein 1, and AN1-like Zinc finger: WR25_22036 (SCHIP-1 domain-containing protein); WR25_02767 (SCHIP-1 domain-containing protein); WR25_26712 (Uncharacterized protein); WR25_27141 (Uncharacterized protein); WR25_25707 (AN1-type domain-containing protein)
Mixed, incl. Short-chain dehydrogenase/reductase SDR, and Sodium-dependent phosphate transport: WR25_13379 (Uncharacterized protein); WR25_15689 (ANK_REP_REGION domain-containing protein); WR25_10250 (CX domain-containing protein); WR25_12848 (ANK_REP_REGION domain-containing protein); WR25_23050 (Uncharacterized protein); WR25_18044 (Uncharacterized protein); WR25_22002 (Uncharacterized protein); WR25_22393 (Thioredoxin domain-containing protein); WR25_07505 (Uncharacterized protein); WR25_25828 (Uncharacterized protein); WR25_18790 (Uncharacterized protein); WR25_01660 (Epimerase domain-containing protein); WR25_10559 (Uncharacterized protein); WR25_23533 (Uncharacterized protein); WR25_06518 (Uncharacterized protein); WR25_12130 (Uncharacterized protein); WR25_11178 (Epimerase domain-containing protein); WR25_02365 (Uncharacterized protein); WR25_26828 (Uncharacterized protein); WR25_06964 (ANK_REP_REGION domain-containing protein); WR25_13902 (Uncharacterized protein); WR25_25857 (GMC_OxRdtase_N domain-containing protein); WR25_16224 (Uncharacterized protein); WR25_13464 (Uncharacterized protein); WR25_16244 (CX domain-containing protein); WR25_16953 (ANK_REP_REGION domain-containing protein); WR25_23990 (Uncharacterized protein); WR25_17269 (Uncharacterized protein); WR25_13010 (Uncharacterized protein); WR25_03358 (Uncharacterized protein); WR25_22236 (Uncharacterized protein); WR25_12341 (Miff domain-containing protein); WR25_25110 (Epimerase domain-containing protein); WR25_17643 (Uncharacterized protein); WR25_04524 (Uncharacterized protein); WR25_07223 (Uncharacterized protein); WR25_15428 (Uncharacterized protein); WR25_17733 (Uncharacterized protein); WR25_16695 (Uncharacterized protein); WR25_09813 (Uncharacterized protein); WR25_23157 (Uncharacterized protein); WR25_15629 (Aldedh domain-containing protein); WR25_17699 (Uncharacterized protein); WR25_18276 (Uncharacterized protein)
Mixed, incl. Short-chain dehydrogenase/reductase SDR, and Sodium-dependent phosphate transport: WR25_15689 (ANK_REP_REGION domain-containing protein); WR25_10250 (CX domain-containing protein); WR25_12848 (ANK_REP_REGION domain-containing protein); WR25_18044 (Uncharacterized protein); WR25_22002 (Uncharacterized protein); WR25_22393 (Thioredoxin domain-containing protein); WR25_07505 (Uncharacterized protein); WR25_25828 (Uncharacterized protein); WR25_10559 (Uncharacterized protein); WR25_23533 (Uncharacterized protein); WR25_06518 (Uncharacterized protein); WR25_12130 (Uncharacterized protein); WR25_11178 (Epimerase domain-containing protein); WR25_02365 (Uncharacterized protein); WR25_26828 (Uncharacterized protein); WR25_06964 (ANK_REP_REGION domain-containing protein); WR25_13902 (Uncharacterized protein); WR25_25857 (GMC_OxRdtase_N domain-containing protein); WR25_16224 (Uncharacterized protein); WR25_13464 (Uncharacterized protein); WR25_16244 (CX domain-containing protein); WR25_16953 (ANK_REP_REGION domain-containing protein); WR25_23990 (Uncharacterized protein); WR25_17269 (Uncharacterized protein); WR25_13010 (Uncharacterized protein); WR25_03358 (Uncharacterized protein); WR25_22236 (Uncharacterized protein); WR25_25110 (Epimerase domain-containing protein); WR25_17643 (Uncharacterized protein); WR25_04524 (Uncharacterized protein); WR25_07223 (Uncharacterized protein); WR25_15428 (Uncharacterized protein); WR25_16695 (Uncharacterized protein); WR25_09813 (Uncharacterized protein); WR25_23157 (Uncharacterized protein); WR25_15629 (Aldedh domain-containing protein); WR25_17699 (Uncharacterized protein); WR25_18276 (Uncharacterized protein)
Mixed, incl. Domain in the Doublecortin (DCX) gene product, and Microtubule nucleation by microtubule organizing center: WR25_05025 (Doublecortin domain-containing protein); WR25_17345 (J domain-containing protein); WR25_13165 (Uncharacterized protein); WR25_14598 (Uncharacterized protein); WR25_24203 (Uncharacterized protein)
Mixed, incl. snRNA transcription by RNA polymerase III, and piRNA metabolic process: WR25_26137 (Uncharacterized protein); WR25_03424 (Uncharacterized protein); WR25_15015 (Uncharacterized protein); WR25_16307 (Uncharacterized protein); WR25_06828 (Uncharacterized protein); WR25_04904 (Uncharacterized protein); WR25_08580 (Uncharacterized protein); WR25_09070 (Uncharacterized protein); WR25_25398 (SSD domain-containing protein); WR25_10507 (Uncharacterized protein); WR25_20762 (Uncharacterized protein); WR25_22458 (Uncharacterized protein); WR25_00053 (Uncharacterized protein); WR25_25227 (Uncharacterized protein); WR25_01600 (Uncharacterized protein); WR25_13831 (Uncharacterized protein); WR25_03650 (Uncharacterized protein); WR25_06730 (Uncharacterized protein); WR25_16456 (Uncharacterized protein); WR25_08370 (Apple domain-containing protein); WR25_03096 (Uncharacterized protein); WR25_17488 (Uncharacterized protein); WR25_15370 (Uncharacterized protein); WR25_24705 (Uncharacterized protein); WR25_18876 (Uncharacterized protein); WR25_03799 (ShKT domain-containing protein); WR25_15238 (Uncharacterized protein); WR25_25160 (Uncharacterized protein); WR25_17237 (Uncharacterized protein); WR25_20128 (TMEM131_like domain-containing protein); WR25_18972 (UDP-glucuronosyltransferase); WR25_19529 (Uncharacterized protein)
snRNA transcription by RNA polymerase III, and piRNA biosynthetic process: WR25_26137 (Uncharacterized protein); WR25_03424 (Uncharacterized protein); WR25_15015 (Uncharacterized protein); WR25_16307 (Uncharacterized protein); WR25_06828 (Uncharacterized protein); WR25_08580 (Uncharacterized protein); WR25_09070 (Uncharacterized protein); WR25_10507 (Uncharacterized protein); WR25_20762 (Uncharacterized protein); WR25_22458 (Uncharacterized protein); WR25_00053 (Uncharacterized protein); WR25_25227 (Uncharacterized protein); WR25_01600 (Uncharacterized protein); WR25_13831 (Uncharacterized protein); WR25_03650 (Uncharacterized protein); WR25_06730 (Uncharacterized protein); WR25_16456 (Uncharacterized protein); WR25_08370 (Apple domain-containing protein); WR25_03096 (Uncharacterized protein); WR25_17488 (Uncharacterized protein); WR25_18876 (Uncharacterized protein); WR25_15238 (Uncharacterized protein)
piRNA biosynthetic process, and 3-RNA ribose 2-O-methyltransferase, Hen1: WR25_26137 (Uncharacterized protein); WR25_03424 (Uncharacterized protein); WR25_15015 (Uncharacterized protein); WR25_06828 (Uncharacterized protein); WR25_09070 (Uncharacterized protein); WR25_20762 (Uncharacterized protein); WR25_01600 (Uncharacterized protein); WR25_13831 (Uncharacterized protein); WR25_16456 (Uncharacterized protein); WR25_17488 (Uncharacterized protein)
Mixed, incl. Short-chain dehydrogenase/reductase SDR, and Dyp-type peroxidase: WR25_15689 (ANK_REP_REGION domain-containing protein); WR25_10250 (CX domain-containing protein); WR25_12848 (ANK_REP_REGION domain-containing protein); WR25_22393 (Thioredoxin domain-containing protein); WR25_25828 (Uncharacterized protein); WR25_10559 (Uncharacterized protein); WR25_23533 (Uncharacterized protein); WR25_06518 (Uncharacterized protein); WR25_02365 (Uncharacterized protein); WR25_06964 (ANK_REP_REGION domain-containing protein); WR25_13902 (Uncharacterized protein); WR25_25857 (GMC_OxRdtase_N domain-containing protein); WR25_13464 (Uncharacterized protein); WR25_16244 (CX domain-containing protein); WR25_16953 (ANK_REP_REGION domain-containing protein); WR25_23990 (Uncharacterized protein); WR25_17269 (Uncharacterized protein); WR25_13010 (Uncharacterized protein); WR25_25110 (Epimerase domain-containing protein); WR25_17643 (Uncharacterized protein); WR25_04524 (Uncharacterized protein); WR25_07223 (Uncharacterized protein); WR25_15428 (Uncharacterized protein); WR25_09813 (Uncharacterized protein); WR25_23157 (Uncharacterized protein); WR25_15629 (Aldedh domain-containing protein); WR25_17699 (Uncharacterized protein); WR25_18276 (Uncharacterized protein)
piRNA biosynthetic process, and Single-stranded DNA exodeoxyribonuclease activity: WR25_26137 (Uncharacterized protein); WR25_03424 (Uncharacterized protein); WR25_06828 (Uncharacterized protein); WR25_09070 (Uncharacterized protein); WR25_20762 (Uncharacterized protein)
snRNA transcription by RNA polymerase III: WR25_08580 (Uncharacterized protein); WR25_10507 (Uncharacterized protein); WR25_22458 (Uncharacterized protein); WR25_00053 (Uncharacterized protein); WR25_03650 (Uncharacterized protein); WR25_06730 (Uncharacterized protein); WR25_08370 (Apple domain-containing protein); WR25_03096 (Uncharacterized protein); WR25_18876 (Uncharacterized protein); WR25_15238 (Uncharacterized protein)
snRNA transcription by RNA polymerase III: WR25_10507 (Uncharacterized protein); WR25_00053 (Uncharacterized protein); WR25_03650 (Uncharacterized protein); WR25_06730 (Uncharacterized protein); WR25_15238 (Uncharacterized protein)
Mixed, incl. Choline catabolism, and Short-chain dehydrogenase/reductase SDR: WR25_15689 (ANK_REP_REGION domain-containing protein); WR25_10250 (CX domain-containing protein); WR25_12848 (ANK_REP_REGION domain-containing protein); WR25_25828 (Uncharacterized protein); WR25_10559 (Uncharacterized protein); WR25_23533 (Uncharacterized protein); WR25_02365 (Uncharacterized protein); WR25_06964 (ANK_REP_REGION domain-containing protein); WR25_13902 (Uncharacterized protein); WR25_25857 (GMC_OxRdtase_N domain-containing protein); WR25_16244 (CX domain-containing protein); WR25_17269 (Uncharacterized protein); WR25_13010 (Uncharacterized protein); WR25_25110 (Epimerase domain-containing protein); WR25_04524 (Uncharacterized protein); WR25_07223 (Uncharacterized protein); WR25_15428 (Uncharacterized protein); WR25_23157 (Uncharacterized protein); WR25_15629 (Aldedh domain-containing protein); WR25_18276 (Uncharacterized protein)
Mixed, incl. Proline-rich protein PRCC, and Transmembrane protein 131-like: WR25_25398 (SSD domain-containing protein); WR25_03799 (ShKT domain-containing protein); WR25_25160 (Uncharacterized protein); WR25_17237 (Uncharacterized protein); WR25_20128 (TMEM131_like domain-containing protein)
Mixed, incl. Choline catabolism, and Regulation of postsynapse organization: WR25_10250 (CX domain-containing protein); WR25_12848 (ANK_REP_REGION domain-containing protein); WR25_25828 (Uncharacterized protein); WR25_02365 (Uncharacterized protein); WR25_06964 (ANK_REP_REGION domain-containing protein); WR25_25857 (GMC_OxRdtase_N domain-containing protein); WR25_16244 (CX domain-containing protein); WR25_13010 (Uncharacterized protein); WR25_04524 (Uncharacterized protein); WR25_15428 (Uncharacterized protein); WR25_15629 (Aldedh domain-containing protein); WR25_18276 (Uncharacterized protein)
Transcription regulator HTH, LysR: WR25_23539 (HTH lysR-type domain-containing protein); WR25_12606 (HTH lysR-type domain-containing protein); WR25_19720 (HTH lysR-type domain-containing protein); WR25_16565 (HTH lysR-type domain-containing protein); WR25_10279 (LysR_substrate domain-containing protein); WR25_05082 (HTH lysR-type domain-containing protein); WR25_17298 (HTH lysR-type domain-containing protein); WR25_22151 (HTH lysR-type domain-containing protein); WR25_23650 (HTH lysR-type domain-containing protein); WR25_20178 (HTH lysR-type domain-containing protein); WR25_17621 (LysR_substrate domain-containing protein); WR25_05966 (HTH lysR-type domain-containing protein); WR25_03143 (HTH lysR-type domain-containing protein); WR25_22361 (HTH lysR-type domain-containing protein)
Bacterial regulatory helix-turn-helix protein, lysR family: WR25_23539 (HTH lysR-type domain-containing protein); WR25_19720 (HTH lysR-type domain-containing protein); WR25_17298 (HTH lysR-type domain-containing protein); WR25_22151 (HTH lysR-type domain-containing protein); WR25_05966 (HTH lysR-type domain-containing protein)
Mixed, incl. Choline catabolism, and Regulation of postsynapse organization: WR25_12848 (ANK_REP_REGION domain-containing protein); WR25_02365 (Uncharacterized protein); WR25_06964 (ANK_REP_REGION domain-containing protein); WR25_25857 (GMC_OxRdtase_N domain-containing protein); WR25_04524 (Uncharacterized protein); WR25_15428 (Uncharacterized protein); WR25_15629 (Aldedh domain-containing protein)
Lactate transport, and Transcription regulator HTH, LysR: WR25_10279 (LysR_substrate domain-containing protein); WR25_05082 (HTH lysR-type domain-containing protein); WR25_20178 (HTH lysR-type domain-containing protein); WR25_17621 (LysR_substrate domain-containing protein); WR25_03143 (HTH lysR-type domain-containing protein)
Mixed, incl. Regulation of ARF protein signal transduction, and Costars domain: WR25_03629 (RNase_Zc3h12a domain-containing protein); WR25_15510 (Costars domain-containing protein); WR25_15708 (Uncharacterized protein); WR25_15707 (SEC7 domain-containing protein); WR25_00277 (Uncharacterized protein); WR25_15509 (Costars domain-containing protein); WR25_04421 (Aa_trans domain-containing protein); WR25_06311 (Uncharacterized protein); WR25_07672 (Costars domain-containing protein); WR25_07671 (Costars domain-containing protein); WR25_04926 (Uncharacterized protein); WR25_14527 (RNase_Zc3h12a domain-containing protein); WR25_04223 (Uncharacterized protein); WR25_23346 (Uncharacterized protein); WR25_02960 (Uncharacterized protein); WR25_26061 (Uncharacterized protein); WR25_19154 (Uncharacterized protein); WR25_11703 (C3H1-type domain-containing protein); WR25_25929 (Uncharacterized protein); WR25_15461 (Uncharacterized protein); WR25_19112 (C3H1-type domain-containing protein); WR25_22231 (Calponin-homology (CH) domain-containing protein); WR25_08684 (Uncharacterized protein); WR25_05697 (Uncharacterized protein); WR25_13773 (Calponin-homology (CH) domain-containing protein); WR25_15422 (Aa_trans domain-containing protein); WR25_17050 (Aa_trans domain-containing protein); WR25_25195 (SEC7 domain-containing protein)
Mixed, incl. Regulation of ARF protein signal transduction, and Costars domain: WR25_03629 (RNase_Zc3h12a domain-containing protein); WR25_15510 (Costars domain-containing protein); WR25_15708 (Uncharacterized protein); WR25_15707 (SEC7 domain-containing protein); WR25_00277 (Uncharacterized protein); WR25_15509 (Costars domain-containing protein); WR25_04421 (Aa_trans domain-containing protein); WR25_07672 (Costars domain-containing protein); WR25_07671 (Costars domain-containing protein); WR25_04926 (Uncharacterized protein); WR25_14527 (RNase_Zc3h12a domain-containing protein); WR25_04223 (Uncharacterized protein); WR25_23346 (Uncharacterized protein); WR25_02960 (Uncharacterized protein); WR25_19154 (Uncharacterized protein); WR25_25929 (Uncharacterized protein); WR25_19112 (C3H1-type domain-containing protein); WR25_22231 (Calponin-homology (CH) domain-containing protein); WR25_08684 (Uncharacterized protein); WR25_13773 (Calponin-homology (CH) domain-containing protein); WR25_15422 (Aa_trans domain-containing protein); WR25_17050 (Aa_trans domain-containing protein); WR25_25195 (SEC7 domain-containing protein)
Regulation of ARF protein signal transduction, and L-ornithine transmembrane transporter activity: WR25_03629 (RNase_Zc3h12a domain-containing protein); WR25_15708 (Uncharacterized protein); WR25_15707 (SEC7 domain-containing protein); WR25_00277 (Uncharacterized protein); WR25_14527 (RNase_Zc3h12a domain-containing protein); WR25_04223 (Uncharacterized protein); WR25_23346 (Uncharacterized protein); WR25_02960 (Uncharacterized protein); WR25_19154 (Uncharacterized protein); WR25_08684 (Uncharacterized protein); WR25_15422 (Aa_trans domain-containing protein); WR25_25195 (SEC7 domain-containing protein)
Sec7 domain: WR25_15708 (Uncharacterized protein); WR25_15707 (SEC7 domain-containing protein); WR25_00277 (Uncharacterized protein); WR25_19154 (Uncharacterized protein); WR25_25195 (SEC7 domain-containing protein)
Mixed, incl. Costars domain, and Amoebiasis: WR25_15510 (Costars domain-containing protein); WR25_15509 (Costars domain-containing protein); WR25_04421 (Aa_trans domain-containing protein); WR25_07672 (Costars domain-containing protein); WR25_07671 (Costars domain-containing protein); WR25_04926 (Uncharacterized protein); WR25_25929 (Uncharacterized protein); WR25_19112 (C3H1-type domain-containing protein); WR25_22231 (Calponin-homology (CH) domain-containing protein); WR25_13773 (Calponin-homology (CH) domain-containing protein); WR25_17050 (Aa_trans domain-containing protein)
Costars domain, and Transmembrane amino acid transporter protein: WR25_15509 (Costars domain-containing protein); WR25_04421 (Aa_trans domain-containing protein); WR25_07672 (Costars domain-containing protein); WR25_25929 (Uncharacterized protein); WR25_17050 (Aa_trans domain-containing protein)
Mixed, incl. ZPR1 family, and TLDc domain: WR25_26175 (Uncharacterized protein); WR25_00666 (Uncharacterized protein); WR25_13046 (TLDc domain-containing protein); WR25_08534 (Uncharacterized protein); WR25_00785 (Zpr1 domain-containing protein); WR25_18844 (Uncharacterized protein); WR25_13616 (Uncharacterized protein); WR25_11588 (LysM domain-containing protein); WR25_04283 (Uncharacterized protein); WR25_08296 (BRICHOS domain-containing protein); WR25_15741 (Uncharacterized protein); WR25_15742 (Uncharacterized protein); WR25_08465 (Uncharacterized protein); WR25_09056 (Uncharacterized protein); WR25_19896 (LysM domain-containing protein); WR25_08273 (Secretory carrier-associated membrane protein); WR25_17753 (Uncharacterized protein)
ZPR1 family, and TLDc domain: WR25_13046 (TLDc domain-containing protein); WR25_00785 (Zpr1 domain-containing protein); WR25_13616 (Uncharacterized protein); WR25_11588 (LysM domain-containing protein); WR25_04283 (Uncharacterized protein); WR25_19896 (LysM domain-containing protein)
Kelch motif, and BRCA1-associated protein 2: WR25_00666 (Uncharacterized protein); WR25_15741 (Uncharacterized protein); WR25_15742 (Uncharacterized protein); WR25_08465 (Uncharacterized protein); WR25_09056 (Uncharacterized protein)
Mixed, incl. FAX/IsoI-like, and Cytochrome c oxidase subunit VIc: WR25_15838 (F-box domain-containing protein); WR25_08859 (Uncharacterized protein); WR25_15654 (GST C-terminal domain-containing protein); WR25_15077 (Uncharacterized protein); WR25_00548 (Uncharacterized protein); WR25_09080 (Uncharacterized protein); WR25_20850 (Uncharacterized protein); WR25_07039 (Uncharacterized protein); WR25_22523 (Uncharacterized protein); WR25_09671 (F-box domain-containing protein); WR25_05369 (Uncharacterized protein); WR25_00051 (Uncharacterized protein); WR25_18917 (COX6C domain-containing protein); WR25_19161 (Uncharacterized protein); WR25_00479 (Uncharacterized protein); WR25_07934 (COX6C domain-containing protein); WR25_17802 (Deltameth_res domain-containing protein); WR25_10330 (Uncharacterized protein); WR25_09389 (Uncharacterized protein); WR25_02838 (Uncharacterized protein); WR25_02840 (Uncharacterized protein); WR25_26485 (Uncharacterized protein); WR25_18316 (Uncharacterized protein); WR25_15950 (Uncharacterized protein); WR25_24053 (Uncharacterized protein); WR25_27240 (Cytochrome c heme lyase); WR25_26282 (Uncharacterized protein); WR25_07312 (Uncharacterized protein); WR25_15380 (Uncharacterized protein); WR25_24465 (Uncharacterized protein); WR25_18878 (Uncharacterized protein); WR25_14210 (Uncharacterized protein); WR25_14217 (Uncharacterized protein); WR25_14211 (Uncharacterized protein); WR25_07469 (MARVEL domain-containing protein); WR25_06186 (MARVEL domain-containing protein)
Mostly uncharacterized, incl. Cytochrome c oxidase subunit VIc, and CB1 cannabinoid receptor-interacting protein 1: WR25_15838 (F-box domain-containing protein); WR25_08859 (Uncharacterized protein); WR25_15077 (Uncharacterized protein); WR25_20850 (Uncharacterized protein); WR25_07039 (Uncharacterized protein); WR25_22523 (Uncharacterized protein); WR25_09671 (F-box domain-containing protein); WR25_05369 (Uncharacterized protein); WR25_00051 (Uncharacterized protein); WR25_18917 (COX6C domain-containing protein); WR25_07934 (COX6C domain-containing protein); WR25_17802 (Deltameth_res domain-containing protein); WR25_09389 (Uncharacterized protein); WR25_02838 (Uncharacterized protein); WR25_02840 (Uncharacterized protein); WR25_26485 (Uncharacterized protein); WR25_18316 (Uncharacterized protein); WR25_24053 (Uncharacterized protein); WR25_27240 (Cytochrome c heme lyase); WR25_07312 (Uncharacterized protein); WR25_15380 (Uncharacterized protein); WR25_18878 (Uncharacterized protein); WR25_14217 (Uncharacterized protein); WR25_07469 (MARVEL domain-containing protein); WR25_06186 (MARVEL domain-containing protein)
Mixed, incl. Cytochrome c oxidase subunit VIc, and CB1 cannabinoid receptor-interacting protein 1: WR25_08859 (Uncharacterized protein); WR25_15077 (Uncharacterized protein); WR25_05369 (Uncharacterized protein); WR25_18917 (COX6C domain-containing protein); WR25_07934 (COX6C domain-containing protein); WR25_17802 (Deltameth_res domain-containing protein); WR25_24053 (Uncharacterized protein); WR25_14217 (Uncharacterized protein); WR25_07469 (MARVEL domain-containing protein); WR25_06186 (MARVEL domain-containing protein)
Mixed, incl. Cytochrome c oxidase subunit VIc: WR25_15077 (Uncharacterized protein); WR25_18917 (COX6C domain-containing protein); WR25_07934 (COX6C domain-containing protein); WR25_17802 (Deltameth_res domain-containing protein); WR25_24053 (Uncharacterized protein)
Mixed, incl. Heme transport, and Ion channel regulatory protein UNC-93: WR25_15838 (F-box domain-containing protein); WR25_20850 (Uncharacterized protein); WR25_07039 (Uncharacterized protein); WR25_22523 (Uncharacterized protein); WR25_09671 (F-box domain-containing protein); WR25_00051 (Uncharacterized protein); WR25_02840 (Uncharacterized protein); WR25_18316 (Uncharacterized protein); WR25_27240 (Cytochrome c heme lyase); WR25_07312 (Uncharacterized protein)
Cobalamin transport, and Ion channel regulatory protein UNC-93: WR25_20850 (Uncharacterized protein); WR25_07039 (Uncharacterized protein); WR25_22523 (Uncharacterized protein); WR25_02840 (Uncharacterized protein); WR25_18316 (Uncharacterized protein)
FAX/IsoI-like: WR25_15654 (GST C-terminal domain-containing protein); WR25_00548 (Uncharacterized protein); WR25_09080 (Uncharacterized protein); WR25_19161 (Uncharacterized protein); WR25_00479 (Uncharacterized protein); WR25_10330 (Uncharacterized protein); WR25_15950 (Uncharacterized protein); WR25_26282 (Uncharacterized protein); WR25_24465 (Uncharacterized protein); WR25_14210 (Uncharacterized protein); WR25_14211 (Uncharacterized protein)
